Nitrate reduction (assimilation) in Nocardioides marinus

Class: Nitrogen metabolism. Proteins placed by automatic annotation (unreviewed entries).

Member: assimilatory sulfite reductase (ferredoxin) (EC 1.8.7.1). Genes: BKA05_000036 (A0A7Y9YAC1)
  hydrogen sulfide + 6 oxidized [2Fe-2S]-[ferredoxin] + 3 H2O = sulfite + 6 reduced [2Fe-2S]-[ferredoxin] + 7 H(+) [RHEA:23132]
